Organism: Mus musculus (translated from human by orthology)
Modification: phosphorylation
Evidence: text mining, prediction, high-throughput screens or automatic expansion of pathway diagrams; not curated as such by hand; the effect may be indirect

Proteins and sites reported downstream:
Ncor2: Ser2410 [Sparser; PMID 23041317]

Upstream protein: Casp1
Protein name: Caspase-1